EMBL GEMs Zhouia amylolytica CGMCC 1 6114: Murein Biosynthesis
Organism: Zhouia amylolytica CGMCC 1 6114
9 reactions and 6 genes.
The model file names no subsystems; reactions are grouped by the subsystem or pathway that their identifiers have in BiGG, VMH, KEGG or MetaCyc, so a group may be only a fragment of its pathway.

- N-Acetyl-D-mannosamine + H2O + Phosphoenolpyruvate -> N-Acetylneuraminate + Phosphate in the cytosol. N-Acetylneuraminate pyruvate-lyase (EC 2.5.1.56), no gene assigned.
- H2O + Two linked disacharide pentapeptide and tripeptide murein units (uncrosslinked, middle of chain) -> D-Alanine + Two linked disacharide tetrapeptide and tripeptide murein units (uncrosslinked, middle of chain) in the periplasm. Murein D,D-carboxypeptidase (murein5p3p) (periplasm) (EC 3.4.16.4), no gene assigned.
- 2 Undecaprenyl-diphospho-N-acetylmuramoyl-(N-acetylglucosamine)-L-ala-D-glu-meso-2,6-diaminopimeloyl-D-ala-D-ala [cytosol] -> 2 H+ [cytosol] + 2 Undecaprenyl diphosphate [cytosol] + Two linked disacharide pentapeptide murein units (uncrosslinked, middle of chain) [periplasm]. Murein polymerizing transglycosylase, encoded by WP_038268411.1 or WP_074976336.1 or WP_074977503.1 or WP_074979963.1.
- Two linked disacharide pentapeptide murein units (uncrosslinked, middle of chain) -> D-Alanine + Two disacharide linked murein units, pentapeptide crosslinked tetrapeptide (A2pm->D-ala) (middle of chain) in the periplasm. Murein crosslinking transpeptidase 1A:(A2pm->D-ala) (periplasm), encoded by WP_074976189.1 or WP_074979963.1.
- H2O + Two disacharide linked murein units, pentapeptide crosslinked tetrapeptide (A2pm->D-ala) (middle of chain) -> D-Alanine + Two disacharide linked murein units, tetrapeptide corsslinked tetrapeptide (A2pm->D-ala) (middle of chain) in the periplasm. Murein D,D-carboxypeptidase (murein5px4p) (periplasm) (EC 3.4.16.4), no gene assigned.
- Two linked disacharide pentapeptide murein units (uncrosslinked, middle of chain) -> D-Alanyl-D-alanine + Two disacharide linked murein units, pentapeptide corsslinked tripeptide (A2pm->A2pm) (middle of chain) in the periplasm. Murein crosslinking transpeptidase 1B:(A2pm->A2pm) (periplasm), encoded by WP_074976189.1 or WP_074979963.1.
- Undecaprenyl-diphospho-N-acetylmuramoyl-(N-acetylglucosamine)-L-ala-D-glu-meso-2,6-diaminopimeloyl-D-ala-D-ala [cytosol] + Two linked disacharide pentapeptide murein units (uncrosslinked, middle of chain) [periplasm] -> H+ [cytosol] + Undecaprenyl diphosphate [cytosol] + Three linked disacharide pentapeptide murein units (uncrosslinked, middle of chain) [periplasm]. Murein polymerizing transglycosylase 2 (three linked units), encoded by WP_074976336.1 or WP_074977932.1 or WP_074979963.1.
- Three linked disacharide pentapeptide murein units (uncrosslinked, middle of chain) -> 2 D-Alanine + Three disacharide linked murein units (pentapeptide crosslinked tetrapeptide (A2pm->D-ala) tetrapeptide corsslinked tetrapeptide (A2pm->D-ala)) (middle of chain) in the periplasm. Murein crosslinking transpeptidase 1A:(A2pm->D-ala) (periplasm), encoded by WP_074976189.1 or WP_074979963.1.
- H2O + Three disacharide linked murein units (pentapeptide crosslinked tetrapeptide (A2pm->D-ala) tetrapeptide corsslinked tetrapeptide (A2pm->D-ala)) (middle of chain) -> D-Alanine + Three disacharide linked murein units (tetrapeptide crosslinked tetrapeptide (A2pm->D-ala) & tetrapeptide corsslinked tetrapeptide (A2pm->D-ala)) (middle of chain) in the periplasm. Murein D,D-carboxypeptidase (murein5px4px4p) (periplasm) (EC 3.4.16.4), no gene assigned.